L-arginine biosynthesis in Deferribacter autotrophicus

Class: Amino-acid biosynthesis. Proteins placed by automatic annotation (unreviewed entries).

Sub-pathway: N(2)-acetyl-L-ornithine from L-glutamate
Step 1 of 4: amino-acid N-acetyltransferase (EC 2.3.1.1); glutamate N-acetyltransferase (EC 2.3.1.35). Genes: argJ (FHQ18_03175, A0A5A8F602)
  L-glutamate + acetyl-CoA = N-acetyl-L-glutamate + CoA + H(+) [RHEA:24292]
  N(2)-acetyl-L-ornithine + L-glutamate = N-acetyl-L-glutamate + L-ornithine [RHEA:15349]
Step 2 of 4: acetylglutamate kinase (EC 2.7.2.8). Genes: argB (FHQ18_05020, A0A5A8F5X6)
  N-acetyl-L-glutamate + ATP = N-acetyl-L-glutamyl 5-phosphate + ADP [RHEA:14629]
Step 3 of 4: N-acetyl-gamma-glutamyl-phosphate reductase (EC 1.2.1.38). Genes: argC (FHQ18_03180, A0A5A8F4K3)
  N-acetyl-L-glutamate 5-semialdehyde + phosphate + NADP(+) = N-acetyl-L-glutamyl 5-phosphate + NADPH + H(+) [RHEA:21588]
Step 4 of 4: acetylornithine transaminase (EC 2.6.1.11). Genes: argD (FHQ18_06030, A0A5A8F7N8)
  N(2)-acetyl-L-ornithine + 2-oxoglutarate = N-acetyl-L-glutamate 5-semialdehyde + L-glutamate [RHEA:18049]

Sub-pathway: carbamoyl phosphate from bicarbonate
Step 1 of 1: carbamoyl-phosphate synthase (glutamine-hydrolyzing) (EC 6.3.5.5). Genes: carA (FHQ18_07205, A0A5A8F2Z8)
  hydrogencarbonate + L-glutamine + 2 ATP + H2O = carbamoyl phosphate + L-glutamate + 2 ADP + phosphate + 2 H(+) [RHEA:18633]
  L-glutamine + H2O = L-glutamate + NH4(+) [RHEA:15889]
Step 1 of 1: carbamoyl-phosphate synthase (glutamine-hydrolyzing) (EC 6.3.5.5); carbamoyl-phosphate synthase (ammonia) (EC 6.3.4.16). Genes: carB (FHQ18_10340, A0A5A8F1Y1)
  hydrogencarbonate + L-glutamine + 2 ATP + H2O = carbamoyl phosphate + L-glutamate + 2 ADP + phosphate + 2 H(+) [RHEA:18633]
  hydrogencarbonate + NH4(+) + 2 ATP = carbamoyl phosphate + 2 ADP + phosphate + 2 H(+) [RHEA:18029]

Sub-pathway: L-arginine from L-ornithine and carbamoyl phosphate
Step 2 of 3: argininosuccinate synthase (EC 6.3.4.5). Genes: argG (FHQ18_06040, A0A5A8F1G3)
  L-citrulline + L-aspartate + ATP = 2-(N(omega)-L-arginino)succinate + AMP + diphosphate + H(+) [RHEA:10932]
Step 3 of 3: argininosuccinate lyase (EC 4.3.2.1). Genes: argH (FHQ18_03660, A0A5A8F6Z5)
  2-(N(omega)-L-arginino)succinate = fumarate + L-arginine [RHEA:24020]
